Organism: Tripterygium wilfordii
Source: MapMan bin assignment (PLAZA 5.0)

Genes assigned to this bin (6):
TWI63G0922, TWI31G0743, TWI32G0452, TWI34G1479, TWI34G1115, TWI63G1578

MapMan bin: Protein homeostasis > protein quality control > smallHsp holdase chaperone activities > class-C-II protein
Identifier: 19.1.8.2
Parent bin: Protein homeostasis > protein quality control > smallHsp holdase chaperone activities
